Organism: Erwinia tracheiphila. Proteins placed by automatic annotation (unreviewed entries).

Member: apolipoprotein N-acyltransferase (EC 2.3.1.269). Genes: lnt (SY86_00830, A0A0M2KFD6)
  N-terminal S-1,2-diacyl-sn-glyceryl-L-cysteinyl-[lipoprotein] + a glycerophospholipid = N-acyl-S-1,2-diacyl-sn-glyceryl-L-cysteinyl-[lipoprotein] + a 2-acyl-sn-glycero-3-phospholipid + H(+) [RHEA:48228]

Pathway: lipoprotein biosynthesis (N-acyl transfer) (protein modification) in Erwinia tracheiphila.
